Pathway: Fatty acid biosynthesis - Spirosoma taeanense
KEGG pathway stae00061
Organism: Spirosoma taeanense (Prokaryotes > Bacteria > Bacteroidota > Spirosoma)
Projected from a reference pathway through KEGG orthologs, so not all of it need apply to this organism.
Only part of this genome's gene assignments is listed here.
Class: Metabolism > Lipid metabolism

## Fatty acid biosynthesis, elongation (module M00083, complete in this genome)
1. Acetyl-[acyl-carrier protein] + Malonyl-[acyl-carrier protein] => Acetoacetyl-[acp]. Acetyl-[acyl-carrier protein] + Malonyl-[acyl-carrier protein] <=> Acetoacetyl-[acp] + CO2 + Acyl-carrier protein (R04355, EC 2.3.1.179). Catalysed by 3-oxoacyl-[acyl-carrier-protein] synthase II: fabF (HNV11_00015).
2. Acetoacetyl-[acp] <=> (3R)-3-Hydroxybutanoyl-[acyl-carrier protein]. (3R)-3-Hydroxybutanoyl-[acyl-carrier protein] + NADP+ <=> Acetoacetyl-[acp] + NADPH + H+ (R04533, EC 1.1.1.100). Catalysed by 3-oxoacyl-[acyl-carrier protein] reductase: HNV11_00990, HNV11_02565, fabG (HNV11_15455).
3. (3R)-3-Hydroxybutanoyl-[acyl-carrier protein] <=> But-2-enoyl-[acyl-carrier protein]. (3R)-3-Hydroxybutanoyl-[acyl-carrier protein] <=> But-2-enoyl-[acyl-carrier protein] + H2O (R04428, EC 4.2.1.59). Catalysed by UDP-3-O-[3-hydroxymyristoyl] N-acetylglucosamine deacetylase / 3-hydroxyacyl-[acyl-carrier-protein] dehydratase: HNV11_18110.
4. But-2-enoyl-[acyl-carrier protein] <=> Butyryl-[acp]. Butyryl-[acp] + NAD+ <=> But-2-enoyl-[acyl-carrier protein] + NADH + H+ (R04429, EC 1.3.1.9). Catalysed by enoyl-[acyl-carrier protein] reductase I: HNV11_22585. Alternatively: Butyryl-[acp] + NADP+ <=> But-2-enoyl-[acyl-carrier protein] + NADPH + H+ (R04430, EC 1.3.1.10). Catalysed by enoyl-[acyl-carrier protein] reductase I: HNV11_22585.
5. Butyryl-[acp] + Malonyl-[acyl-carrier protein] => 3-Oxohexanoyl-[acp]. Butyryl-[acp] + Malonyl-[acyl-carrier protein] <=> 3-Oxohexanoyl-[acp] + CO2 + Acyl-carrier protein (R04952, EC 2.3.1.179). Catalysed by 3-oxoacyl-[acyl-carrier-protein] synthase II: fabF.
6. 3-Oxohexanoyl-[acp] <=> (3R)-3-Hydroxyhexanoyl-[acyl-carrier protein]. (3R)-3-Hydroxyhexanoyl-[acyl-carrier protein] + NADP+ <=> 3-Oxohexanoyl-[acp] + NADPH + H+ (R04953, EC 1.1.1.100). Catalysed by 3-oxoacyl-[acyl-carrier protein] reductase: HNV11_00990, HNV11_02565, fabG.
7. (3R)-3-Hydroxyhexanoyl-[acyl-carrier protein] <=> trans-Hex-2-enoyl-[acp]. (3R)-3-Hydroxyhexanoyl-[acyl-carrier protein] <=> trans-Hex-2-enoyl-[acp] + H2O (R04954, EC 4.2.1.59). Catalysed by UDP-3-O-[3-hydroxymyristoyl] N-acetylglucosamine deacetylase / 3-hydroxyacyl-[acyl-carrier-protein] dehydratase: HNV11_18110.
8. trans-Hex-2-enoyl-[acp] <=> Hexanoyl-[acp]. Hexanoyl-[acp] + NAD+ <=> trans-Hex-2-enoyl-[acp] + NADH + H+ (R04955, EC 1.3.1.9). Catalysed by enoyl-[acyl-carrier protein] reductase I: HNV11_22585. Alternatively: Hexanoyl-[acp] + NADP+ <=> trans-Hex-2-enoyl-[acp] + NADPH + H+ (R04956, EC 1.3.1.10). Catalysed by enoyl-[acyl-carrier protein] reductase I: HNV11_22585.
9. Hexanoyl-[acp] + Malonyl-[acyl-carrier protein] => 3-Oxooctanoyl-[acp]. Hexanoyl-[acp] + Malonyl-[acyl-carrier protein] <=> 3-Oxooctanoyl-[acp] + CO2 + Acyl-carrier protein (R04957, EC 2.3.1.179). Catalysed by 3-oxoacyl-[acyl-carrier-protein] synthase II: fabF.
10. 3-Oxooctanoyl-[acp] <=> (3R)-3-Hydroxyoctanoyl-[acyl-carrier protein]. (3R)-3-Hydroxyoctanoyl-[acyl-carrier protein] + NADP+ <=> 3-Oxooctanoyl-[acp] + NADPH + H+ (R04536, EC 1.1.1.100). Catalysed by 3-oxoacyl-[acyl-carrier protein] reductase: HNV11_00990, HNV11_02565, fabG.
11. (3R)-3-Hydroxyoctanoyl-[acyl-carrier protein] <=> trans-Oct-2-enoyl-[acp]. (3R)-3-Hydroxyoctanoyl-[acyl-carrier protein] <=> trans-Oct-2-enoyl-[acp] + H2O (R04537, EC 4.2.1.59). Catalysed by UDP-3-O-[3-hydroxymyristoyl] N-acetylglucosamine deacetylase / 3-hydroxyacyl-[acyl-carrier-protein] dehydratase: HNV11_18110.
12. trans-Oct-2-enoyl-[acp] <=> Octanoyl-[acp]. Octanoyl-[acp] + NAD+ <=> trans-Oct-2-enoyl-[acp] + NADH + H+ (R04958, EC 1.3.1.9). Catalysed by enoyl-[acyl-carrier protein] reductase I: HNV11_22585. Alternatively: Octanoyl-[acp] + NADP+ <=> trans-Oct-2-enoyl-[acp] + NADPH + H+ (R04959, EC 1.3.1.10). Catalysed by enoyl-[acyl-carrier protein] reductase I: HNV11_22585.
13. Octanoyl-[acp] + Malonyl-[acyl-carrier protein] => 3-Oxodecanoyl-[acp]. Octanoyl-[acp] + Malonyl-[acyl-carrier protein] <=> 3-Oxodecanoyl-[acp] + CO2 + Acyl-carrier protein (R04960, EC 2.3.1.179). Catalysed by 3-oxoacyl-[acyl-carrier-protein] synthase II: fabF.
14. 3-Oxodecanoyl-[acp] <=> (3R)-3-Hydroxydecanoyl-[acyl-carrier protein]. (3R)-3-Hydroxydecanoyl-[acyl-carrier protein] + NADP+ <=> 3-Oxodecanoyl-[acp] + NADPH (R04534, EC 1.1.1.100). Catalysed by 3-oxoacyl-[acyl-carrier protein] reductase: HNV11_00990, HNV11_02565, fabG.
15. (3R)-3-Hydroxydecanoyl-[acyl-carrier protein] <=> trans-Dec-2-enoyl-[acp]. (3R)-3-Hydroxydecanoyl-[acyl-carrier protein] <=> trans-Dec-2-enoyl-[acp] + H2O (R04535, EC 4.2.1.59). Catalysed by UDP-3-O-[3-hydroxymyristoyl] N-acetylglucosamine deacetylase / 3-hydroxyacyl-[acyl-carrier-protein] dehydratase: HNV11_18110.
16. trans-Dec-2-enoyl-[acp] <=> Decanoyl-[acp]. Decanoyl-[acp] + NAD+ <=> trans-Dec-2-enoyl-[acp] + NADH + H+ (R04961, EC 1.3.1.9). Catalysed by enoyl-[acyl-carrier protein] reductase I: HNV11_22585. Alternatively: Decanoyl-[acp] + NADP+ <=> trans-Dec-2-enoyl-[acp] + NADPH + H+ (R04962, EC 1.3.1.10). Catalysed by enoyl-[acyl-carrier protein] reductase I: HNV11_22585.
17. Decanoyl-[acp] + Malonyl-[acyl-carrier protein] => 3-Oxododecanoyl-[acp]. Decanoyl-[acp] + Malonyl-[acyl-carrier protein] <=> 3-Oxododecanoyl-[acp] + CO2 + Acyl-carrier protein (R04963, EC 2.3.1.179). Catalysed by 3-oxoacyl-[acyl-carrier-protein] synthase II: fabF.
18. 3-Oxododecanoyl-[acp] <=> (3R)-3-Hydroxydodecanoyl-[acyl-carrier protein]. (3R)-3-Hydroxydodecanoyl-[acyl-carrier protein] + NADP+ <=> 3-Oxododecanoyl-[acp] + NADPH + H+ (R04964, EC 1.1.1.100). Catalysed by 3-oxoacyl-[acyl-carrier protein] reductase: HNV11_00990, HNV11_02565, fabG.
19. (3R)-3-Hydroxydodecanoyl-[acyl-carrier protein] <=> trans-Dodec-2-enoyl-[acp]. (3R)-3-Hydroxydodecanoyl-[acyl-carrier protein] <=> trans-Dodec-2-enoyl-[acp] + H2O (R04965, EC 4.2.1.59). Catalysed by UDP-3-O-[3-hydroxymyristoyl] N-acetylglucosamine deacetylase / 3-hydroxyacyl-[acyl-carrier-protein] dehydratase: HNV11_18110.
20. trans-Dodec-2-enoyl-[acp] <=> Dodecanoyl-[acyl-carrier protein]. Dodecanoyl-[acyl-carrier protein] + NAD+ <=> trans-Dodec-2-enoyl-[acp] + NADH + H+ (R04724, EC 1.3.1.9). Catalysed by enoyl-[acyl-carrier protein] reductase I: HNV11_22585. Alternatively: Dodecanoyl-[acyl-carrier protein] + NADP+ <=> trans-Dodec-2-enoyl-[acp] + NADPH + H+ (R04725, EC 1.3.1.10). Catalysed by enoyl-[acyl-carrier protein] reductase I: HNV11_22585.
21. Dodecanoyl-[acyl-carrier protein] + Malonyl-[acyl-carrier protein] => 3-Oxotetradecanoyl-[acp]. Dodecanoyl-[acyl-carrier protein] + Malonyl-[acyl-carrier protein] <=> 3-Oxotetradecanoyl-[acp] + CO2 + Acyl-carrier protein (R04726, EC 2.3.1.179). Catalysed by 3-oxoacyl-[acyl-carrier-protein] synthase II: fabF.
22. 3-Oxotetradecanoyl-[acp] <=> (3R)-3-Hydroxytetradecanoyl-[acyl-carrier protein]. (3R)-3-Hydroxytetradecanoyl-[acyl-carrier protein] + NADP+ <=> 3-Oxotetradecanoyl-[acp] + NADPH + H+ (R04566, EC 1.1.1.100). Catalysed by 3-oxoacyl-[acyl-carrier protein] reductase: HNV11_00990, HNV11_02565, fabG.
23. (3R)-3-Hydroxytetradecanoyl-[acyl-carrier protein] <=> trans-Tetradec-2-enoyl-[acp]. (3R)-3-Hydroxytetradecanoyl-[acyl-carrier protein] <=> trans-Tetradec-2-enoyl-[acp] + H2O (R04568, EC 4.2.1.59). Catalysed by UDP-3-O-[3-hydroxymyristoyl] N-acetylglucosamine deacetylase / 3-hydroxyacyl-[acyl-carrier-protein] dehydratase: HNV11_18110.
24. trans-Tetradec-2-enoyl-[acp] <=> Tetradecanoyl-[acp]. Tetradecanoyl-[acp] + NAD+ <=> trans-Tetradec-2-enoyl-[acp] + NADH + H+ (R04966, EC 1.3.1.9). Catalysed by enoyl-[acyl-carrier protein] reductase I: HNV11_22585. Alternatively: Tetradecanoyl-[acp] + NADP+ <=> trans-Tetradec-2-enoyl-[acp] + NADPH + H+ (R04967, EC 1.3.1.10). Catalysed by enoyl-[acyl-carrier protein] reductase I: HNV11_22585.
25. Tetradecanoyl-[acp] + Malonyl-[acyl-carrier protein] => 3-Oxohexadecanoyl-[acp]. Tetradecanoyl-[acp] + Malonyl-[acyl-carrier protein] <=> 3-Oxohexadecanoyl-[acp] + CO2 + Acyl-carrier protein (R04968, EC 2.3.1.179). Catalysed by 3-oxoacyl-[acyl-carrier-protein] synthase II: fabF.
26. 3-Oxohexadecanoyl-[acp] <=> (3R)-3-Hydroxypalmitoyl-[acyl-carrier protein]. (3R)-3-Hydroxypalmitoyl-[acyl-carrier protein] + NADP+ <=> 3-Oxohexadecanoyl-[acp] + NADPH + H+ (R04543, EC 1.1.1.100). Catalysed by 3-oxoacyl-[acyl-carrier protein] reductase: HNV11_00990, HNV11_02565, fabG.
27. (3R)-3-Hydroxypalmitoyl-[acyl-carrier protein] <=> trans-Hexadec-2-enoyl-[acp]. (3R)-3-Hydroxypalmitoyl-[acyl-carrier protein] <=> trans-Hexadec-2-enoyl-[acp] + H2O (R04544, EC 4.2.1.59). Catalysed by UDP-3-O-[3-hydroxymyristoyl] N-acetylglucosamine deacetylase / 3-hydroxyacyl-[acyl-carrier-protein] dehydratase: HNV11_18110.
28. trans-Hexadec-2-enoyl-[acp] <=> Hexadecanoyl-[acp]. Hexadecanoyl-[acp] + NAD+ <=> trans-Hexadec-2-enoyl-[acp] + NADH + H+ (R04969, EC 1.3.1.9). Catalysed by enoyl-[acyl-carrier protein] reductase I: HNV11_22585. Alternatively: Hexadecanoyl-[acp] + NADP+ <=> trans-Hexadec-2-enoyl-[acp] + NADPH + H+ (R04970, EC 1.3.1.10). Catalysed by enoyl-[acyl-carrier protein] reductase I: HNV11_22585.

## Fatty acid biosynthesis, initiation (module M00082, complete in this genome)
1. Acetyl-CoA <=> Malonyl-CoA. ATP + Acetyl-CoA + HCO3- <=> ADP + Orthophosphate + Malonyl-CoA (R00742, EC 6.4.1.2). Catalysed by acetyl-CoA carboxylase, biotin carboxylase subunit: accC (HNV11_21690); acetyl-CoA carboxylase carboxyl transferase subunit alpha: HNV11_08525; acetyl-CoA carboxylase carboxyl transferase subunit beta: HNV11_01375; acetyl-CoA carboxylase biotin carboxyl carrier protein: accB (HNV11_21685).
2. Malonyl-CoA => Malonyl-[acyl-carrier protein]. Malonyl-CoA + Acyl-carrier protein <=> CoA + Malonyl-[acyl-carrier protein] (R01626, EC 2.3.1.39). Catalysed by [acyl-carrier-protein] S-malonyltransferase: fabD (HNV11_20800).
3. From the substrate of step 1: Acetyl-CoA => Acetyl-[acyl-carrier protein]. Reaction R01624.
4. Acetyl-[acyl-carrier protein] + Malonyl-[acyl-carrier protein] => Acetoacetyl-[acp]. Reaction R04355 (fabF), as in step 1 of module M00083.
Alternative to steps 3-4: Acetyl-CoA + Malonyl-[acyl-carrier protein] => Acetoacetyl-[acp]. Acetyl-CoA + Malonyl-[acyl-carrier protein] <=> Acetoacetyl-[acp] + CoA + CO2 (R10707, EC 2.3.1.180). Catalysed by 3-oxoacyl-[acyl-carrier-protein] synthase III: HNV11_02335, HNV11_04160, HNV11_06080, HNV11_13045, HNV11_21675.

## Further reactions
Hexadecanoic acid => Palmitoyl-CoA. ATP + Hexadecanoic acid + CoA <=> AMP + Palmitoyl-CoA + Diphosphate (R01280, EC 6.2.1.3). Catalysed by long-chain-fatty-acid---CoA ligase: HNV11_00695.
Acyl-[acyl-carrier protein] + Malonyl-[acyl-carrier protein] => 3-Oxoacyl-[acyl-carrier protein]. Acyl-[acyl-carrier protein] + Malonyl-[acyl-carrier protein] <=> 3-Oxoacyl-[acyl-carrier protein] + CO2 + Acyl-carrier protein (R02768, EC 2.3.1.179). Catalysed by 3-oxoacyl-[acyl-carrier-protein] synthase II: fabF.
3-Oxoacyl-[acyl-carrier protein] <=> (3R)-3-Hydroxyacyl-[acyl-carrier protein]. (3R)-3-Hydroxyacyl-[acyl-carrier protein] + NADP+ <=> 3-Oxoacyl-[acyl-carrier protein] + NADPH + H+ (R02767, EC 1.1.1.100). Catalysed by 3-oxoacyl-[acyl-carrier protein] reductase: HNV11_00990, HNV11_02565, fabG.
(3R)-3-Hydroxyacyl-[acyl-carrier protein] <=> trans-2,3-Dehydroacyl-[acyl-carrier protein]. (3R)-3-Hydroxyacyl-[acyl-carrier protein] <=> trans-2,3-Dehydroacyl-[acyl-carrier protein] + H2O (R10208, EC 4.2.1.59). Catalysed by UDP-3-O-[3-hydroxymyristoyl] N-acetylglucosamine deacetylase / 3-hydroxyacyl-[acyl-carrier-protein] dehydratase: HNV11_18110.
trans-2,3-Dehydroacyl-[acyl-carrier protein] <=> Acyl-[acyl-carrier protein]. Acyl-[acyl-carrier protein] + NAD+ <=> trans-2,3-Dehydroacyl-[acyl-carrier protein] + NADH + H+ (R01403, EC 1.3.1.9). Catalysed by enoyl-[acyl-carrier protein] reductase I: HNV11_22585.
trans-2,3-Dehydroacyl-[acyl-carrier protein] <=> Acyl-[acyl-carrier protein]. Acyl-[acyl-carrier protein] + NADP+ <=> trans-2,3-Dehydroacyl-[acyl-carrier protein] + NADPH + H+ (R01404, EC 1.3.1.10). Catalysed by enoyl-[acyl-carrier protein] reductase I: HNV11_22585.
Hexadecanoyl-[acp] + Malonyl-[acyl-carrier protein] => 3-Oxostearoyl-[acp]. Hexadecanoyl-[acp] + Malonyl-[acyl-carrier protein] <=> 3-Oxostearoyl-[acp] + Acyl-carrier protein + CO2 (R07762, EC 2.3.1.179). Catalysed by 3-oxoacyl-[acyl-carrier-protein] synthase II: fabF.
3-Oxostearoyl-[acp] <=> (3R)-3-Hydroxyoctadecanoyl-[acyl-carrier protein]. 3-Oxostearoyl-[acp] + NADPH + H+ <=> (3R)-3-Hydroxyoctadecanoyl-[acyl-carrier protein] + NADP+ (R07763, EC 1.1.1.100). Catalysed by 3-oxoacyl-[acyl-carrier protein] reductase: HNV11_00990, HNV11_02565, fabG.
(2E)-Octadecenoyl-[acp] <=> Octadecanoyl-[acyl-carrier protein]. (2E)-Octadecenoyl-[acp] + NADH + H+ <=> Octadecanoyl-[acyl-carrier protein] + NAD+ (R07765, EC 1.3.1.9). Catalysed by enoyl-[acyl-carrier protein] reductase I: HNV11_22585.
Long-chain fatty acid => Long-chain acyl-CoA. ATP + Long-chain fatty acid + CoA <=> AMP + Diphosphate + Long-chain acyl-CoA (R00390, EC 6.2.1.3). Catalysed by long-chain-fatty-acid---CoA ligase: HNV11_00695.

## Modules complete in this genome
beta-Oxidation, acyl-CoA synthesis (M00086)
Fatty acid biosynthesis, initiation (M00082)
Fatty acid biosynthesis, elongation (M00083)
